Organism: Octadecabacter arcticus 238. Proteins placed by automatic annotation (unreviewed entries).

Sub-pathway: N(2)-acetyl-L-ornithine from L-glutamate
Step 1 of 4: amino-acid N-acetyltransferase (EC 2.3.1.1); glutamate N-acetyltransferase (EC 2.3.1.35). Genes: argJ (OA238_c44740, M9RRK2)
  L-glutamate + acetyl-CoA = N-acetyl-L-glutamate + CoA + H(+) [RHEA:24292]
  N(2)-acetyl-L-ornithine + L-glutamate = N-acetyl-L-glutamate + L-ornithine [RHEA:15349]
Step 2 of 4: acetylglutamate kinase (EC 2.7.2.8). Genes: argB (OA238_c36560, M9RLY1)
  N-acetyl-L-glutamate + ATP = N-acetyl-L-glutamyl 5-phosphate + ADP [RHEA:14629]
Step 3 of 4: N-acetyl-gamma-glutamyl-phosphate reductase (EC 1.2.1.38). Genes: argC (OA238_c11960, M9RHZ4)
  N-acetyl-L-glutamate 5-semialdehyde + phosphate + NADP(+) = N-acetyl-L-glutamyl 5-phosphate + NADPH + H(+) [RHEA:21588]
Step 4 of 4: acetylornithine transaminase (EC 2.6.1.11). Genes: argD (OA238_c33410, M9RMA7)
  N(2)-acetyl-L-ornithine + 2-oxoglutarate = N-acetyl-L-glutamate 5-semialdehyde + L-glutamate [RHEA:18049]

Sub-pathway: carbamoyl phosphate from bicarbonate
Step 1 of 1: carbamoyl-phosphate synthase (glutamine-hydrolyzing) (EC 6.3.5.5). Genes: carA (OA238_c06260, M9RE19)
  hydrogencarbonate + L-glutamine + 2 ATP + H2O = carbamoyl phosphate + L-glutamate + 2 ADP + phosphate + 2 H(+) [RHEA:18633]
  L-glutamine + H2O = L-glutamate + NH4(+) [RHEA:15889]
Step 1 of 1: carbamoyl-phosphate synthase (glutamine-hydrolyzing) (EC 6.3.5.5); carbamoyl-phosphate synthase (ammonia) (EC 6.3.4.16). Genes: carB (OA238_c33740, M9RU53)
  hydrogencarbonate + L-glutamine + 2 ATP + H2O = carbamoyl phosphate + L-glutamate + 2 ADP + phosphate + 2 H(+) [RHEA:18633]
  hydrogencarbonate + NH4(+) + 2 ATP = carbamoyl phosphate + 2 ADP + phosphate + 2 H(+) [RHEA:18029]

Sub-pathway: L-arginine from L-ornithine and carbamoyl phosphate
Step 2 of 3: argininosuccinate synthase (EC 6.3.4.5). Genes: argG (OA238_c44430, M9RRG5)
  L-citrulline + L-aspartate + ATP = 2-(N(omega)-L-arginino)succinate + AMP + diphosphate + H(+) [RHEA:10932]
Step 3 of 3: argininosuccinate lyase (EC 4.3.2.1). Genes: argH (OA238_c37380, M9RNB8)
  2-(N(omega)-L-arginino)succinate = fumarate + L-arginine [RHEA:24020]

Pathway: L-arginine biosynthesis (amino-acid biosynthesis) in Octadecabacter arcticus 238.
